Organism: Frateuria aurantia DSM 6220. Proteins placed by automatic annotation (unreviewed entries).

Sub-pathway: glutaryl-CoA from L-lysine
Step 6 of 6: dihydrolipoyllysine-residue succinyltransferase (EC 2.3.1.61). Genes: Fraau_1675 (H8KY92)
  N(6)-[(R)-dihydrolipoyl]-L-lysyl-[protein] + succinyl-CoA = N(6)-[(R)-S(8)-succinyldihydrolipoyl]-L-lysyl-[protein] + CoA [RHEA:15213]

Pathway: L-lysine degradation via saccharopine pathway (amino-acid degradation) in Frateuria aurantia DSM 6220.
